Vitamin B6 metabolism - Candidatus Kinetoplastidibacterium crithidiae TCC036E
KEGG pathway kct00750
Organism: Candidatus Kinetoplastidibacterium crithidiae TCC036E (Prokaryotes > Bacteria > Betaproteobacteria > Kinetoplastidibacterium)
Projected from a reference pathway through KEGG orthologs, so not all of it need apply to this organism.
Class: Metabolism > Metabolism of cofactors and vitamins

Pyridoxal phosphate biosynthesis, erythrose-4P => pyridoxal-P (module M00124, partly present):
1. D-Erythrose 4-phosphate <=> 4-Phospho-D-erythronate. Reaction R01825. No gene is listed for this step.
2. 4-Phospho-D-erythronate <=> 2-Oxo-3-hydroxy-4-phosphobutanoate. Reaction R04210. No gene is listed for this step.
3. 2-Oxo-3-hydroxy-4-phosphobutanoate <=> O-Phospho-4-hydroxy-L-threonine. O-Phospho-4-hydroxy-L-threonine + 2-Oxoglutarate <=> 2-Oxo-3-hydroxy-4-phosphobutanoate + L-Glutamate (R05085, EC 2.6.1.52). Catalysed by phosphoserine aminotransferase: CDEE_0716.
4. O-Phospho-4-hydroxy-L-threonine => 2-Amino-3-oxo-4-phosphonooxybutyrate. O-Phospho-4-hydroxy-L-threonine + NAD+ <=> 2-Amino-3-oxo-4-phosphonooxybutyrate + NADH + H+ (R05681, EC 1.1.1.262). Catalysed by 4-hydroxythreonine-4-phosphate dehydrogenase: CDEE_0643.
5. 2-Amino-3-oxo-4-phosphonooxybutyrate => 3-Amino-2-oxopropyl phosphate. 2-Amino-3-oxo-4-phosphonooxybutyrate <=> 3-Amino-2-oxopropyl phosphate + CO2 (R07406, EC 1.1.1.262). Catalysed by 4-hydroxythreonine-4-phosphate dehydrogenase: CDEE_0643.
6. 3-Amino-2-oxopropyl phosphate => Pyridoxine phosphate. 3-Amino-2-oxopropyl phosphate + 1-Deoxy-D-xylulose 5-phosphate <=> Pyridoxine phosphate + Orthophosphate + 2 H2O (R05838, EC 2.6.99.2). Catalysed by pyridoxine 5-phosphate synthase: CDEE_0412.
7. Pyridoxine phosphate => Pyridoxal phosphate. Pyridoxine phosphate + Oxygen <=> Hydrogen peroxide + Pyridoxal phosphate (R00278, EC 1.4.3.5). Catalysed by pyridoxamine 5'-phosphate oxidase: CDEE_0868.

Further reactions:
Pyridoxine <=> Pyridoxal. Pyridoxine + Oxygen <=> Pyridoxal + Hydrogen peroxide (R01711, EC 1.4.3.5). Catalysed by pyridoxamine 5'-phosphate oxidase: CDEE_0868.
Pyridoxamine phosphate => Pyridoxal phosphate. Pyridoxamine phosphate + H2O + Oxygen <=> Pyridoxal phosphate + Ammonia + Hydrogen peroxide (R00277, EC 1.4.3.5). Catalysed by pyridoxamine 5'-phosphate oxidase: CDEE_0868.
Pyridoxamine <=> Pyridoxal. Pyridoxamine + H2O + Oxygen <=> Pyridoxal + Ammonia + Hydrogen peroxide (R01710, EC 1.4.3.5). Catalysed by pyridoxamine 5'-phosphate oxidase: CDEE_0868.
